Organism: Arabidopsis halleri
Source: PlantRegMap
Method: promoter scan with the factor's binding motif, no further support

Genes with the motif in their promoter (581):
Araha.0018s0031 Araha.0049s0002 Araha.0059s0001 Araha.0173s0006 Araha.0283s0001 Araha.0299s0002 Araha.0310s0006 Araha.0337s0001 Araha.0363s0010 Araha.0387s0003 Araha.0393s0001 Araha.0407s0002 Araha.0408s0010 Araha.0436s0001 Araha.0443s0012 Araha.0550s0038 Araha.0550s0053 Araha.0625s0003 Araha.0626s0001 Araha.0626s0012 Araha.0632s0031 Araha.0650s0010 Araha.0687s0008 Araha.0687s0009 Araha.0765s0002
Araha.0767s0004 Araha.0863s0008 Araha.0889s0005 Araha.0971s0015 Araha.10079s0010 Araha.10203s0001 Araha.10230s0015 Araha.10305s0002 Araha.10310s0005 Araha.10452s0001 Araha.10499s0009 Araha.10539s0001 Araha.10539s0004 Araha.10683s0005 Araha.10709s0005 Araha.1071s0002 Araha.10817s0002 Araha.10825s0005 Araha.10851s0001 Araha.10896s0002 Araha.10896s0003 Araha.1089s0013 Araha.1089s0014 Araha.10914s0013 Araha.10914s0022
Araha.10973s0002 Araha.10976s0002 Araha.11127s0005 Araha.11355s0003 Araha.11357s0007 Araha.11377s0002 Araha.1138s0014 Araha.1138s0015 Araha.11523s0003 Araha.11551s0022 Araha.11658s0003 Araha.11660s0006 Araha.11756s0032 Araha.11756s0034 Araha.11756s0041 Araha.11756s0051 Araha.11756s0077 Araha.11756s0089 Araha.11756s0157 Araha.11756s0161 Araha.11756s0167 Araha.11756s0198 Araha.11756s0215 Araha.11756s0248 Araha.11756s0271
Araha.11756s0292 Araha.11756s0377 Araha.11756s0393 Araha.11756s0424 Araha.11828s0010 Araha.11900s0003 Araha.1192s0004 Araha.12028s0002 Araha.12053s0003 Araha.12076s0002 Araha.12090s0006 Araha.12133s0002 Araha.12215s0001 Araha.12227s0004 Araha.12281s0002 Araha.12348s0005 Araha.12521s0001 Araha.12581s0005 Araha.12605s0010 Araha.1264s0006 Araha.1272s0005 Araha.12776s0005 Araha.12817s0004 Araha.1298s0011 Araha.13031s0003
Araha.13048s0009 Araha.1325s0004 Araha.1325s0005 Araha.1325s0007 Araha.13291s0005 Araha.13360s0010 Araha.13406s0006 Araha.13465s0003 Araha.1353s0007 Araha.1364s0001 Araha.13855s0001 Araha.13863s0004 Araha.14007s0012 Araha.14017s0001 Araha.14034s0003 Araha.1407s0017 Araha.14088s0004 Araha.1421s0013 Araha.14227s0009 Araha.14317s0001 Araha.14319s0008 Araha.14319s0013 Araha.1433s0010 Araha.14378s0004 Araha.14384s0001
Araha.14454s0006 Araha.1448s0007 Araha.14499s0006 Araha.14524s0007 Araha.14524s0008 Araha.14613s0002 Araha.14754s0008 Araha.14813s0004 Araha.1483s0009 Araha.1484s0005 Araha.1501s0003 Araha.1503s0012 Araha.15175s0002 Araha.15288s0002 Araha.15345s0004 Araha.1545s0012 Araha.15563s0002 Araha.15563s0003 Araha.15608s0003 Araha.1561s0003 Araha.15624s0004 Araha.15627s0007 Araha.15627s0008 Araha.15705s0010 Araha.15719s0014
Araha.1578s0016 Araha.1578s0023 Araha.1578s0024 Araha.15988s0001 Araha.1610s0025 Araha.1610s0027 Araha.16118s0006 Araha.16136s0002 Araha.16220s0001 Araha.16250s0002 Araha.1635s0006 Araha.16400s0004 Araha.16686s0001 Araha.16688s0005 Araha.17006s0012 Araha.17146s0002 Araha.17356s0002 Araha.17470s0006 Araha.17470s0009 Araha.17508s0003 Araha.17634s0003 Araha.17647s0003 Araha.17851s0005 Araha.1786s0001 Araha.1786s0005
Araha.1787s0001 Araha.17897s0003 Araha.17932s0001 Araha.17962s0002 Araha.18075s0006 Araha.18171s0001 Araha.1822s0003 Araha.18278s0002 Araha.18331s0002 Araha.18332s0001 Araha.1835s0004 Araha.18459s0004 Araha.18501s0001 Araha.1853s0005 Araha.1857s0002 Araha.18670s0004 Araha.18757s0001 Araha.18842s0002 Araha.1893s0001 Araha.19039s0002 Araha.19103s0002 Araha.19411s0002 Araha.20236s0001 Araha.20257s0001 Araha.20296s0001
Araha.20565s0005 Araha.2056s0007 Araha.20719s0004 Araha.20846s0012 Araha.20986s0003 Araha.21010s0004 Araha.21099s0001 Araha.21181s0001 Araha.21185s0006 Araha.2119s0006 Araha.21241s0002 Araha.2133s0015 Araha.21360s0003 Araha.21478s0001 Araha.21611s0002 Araha.21679s0003 Araha.2167s0008 Araha.21704s0002 Araha.21738s0001 Araha.22087s0004 Araha.2210s0006 Araha.22315s0004 Araha.22383s0001 Araha.2249s0008 Araha.22620s0003
Araha.22681s0003 Araha.2296s0022 Araha.22999s0006 Araha.23115s0001 Araha.23250s0005 Araha.23250s0006 Araha.23368s0027 Araha.23391s0001 Araha.23593s0004 Araha.2360s0002 Araha.23785s0002 Araha.23826s0001 Araha.23851s0001 Araha.23851s0002 Araha.23995s0003 Araha.24127s0008 Araha.24127s0012 Araha.24127s0018 Araha.24158s0007 Araha.24414s0002 Araha.2452s0004 Araha.2459s0005 Araha.2459s0008 Araha.24650s0004 Araha.2490s0017
Araha.2504s0008 Araha.2506s0017 Araha.2516s0001 Araha.25182s0008 Araha.25299s0013 Araha.25362s0001 Araha.25430s0001 Araha.2597s0020 Araha.2615s0003 Araha.26207s0003 Araha.26259s0001 Araha.26365s0009 Araha.2637s0013 Araha.26563s0001 Araha.26578s0004 Araha.2687s0004 Araha.2687s0008 Araha.2687s0011 Araha.27014s0009 Araha.27096s0006 Araha.27097s0002 Araha.2754s0006 Araha.27603s0002 Araha.27649s0001 Araha.27704s0002
Araha.27748s0002 Araha.27869s0001 Araha.27996s0007 Araha.28137s0002 Araha.28137s0003 Araha.2821s0001 Araha.2822s0003 Araha.28244s0001 Araha.28244s0002 Araha.2866s0003 Araha.28698s0002 Araha.28943s0004 Araha.28977s0001 Araha.29023s0003 Araha.29378s0001 Araha.2941s0001 Araha.29531s0010 Araha.29758s0001 Araha.29887s0001 Araha.30457s0001 Araha.30823s0001 Araha.30823s0002 Araha.3093s0001 Araha.3093s0011 Araha.3093s0012
Araha.3112s0004 Araha.31329s0004 Araha.31673s0010 Araha.31801s0002 Araha.3182s0004 Araha.3199s0027 Araha.3205s0010 Araha.3205s0028 Araha.3212s0004 Araha.32416s0005 Araha.32425s0001 Araha.32525s0001 Araha.32575s0002 Araha.32726s0001 Araha.32752s0001 Araha.3284s0006 Araha.3287s0002 Araha.3287s0007 Araha.3305s0002 Araha.3362s0048 Araha.3403s0007 Araha.3403s0008 Araha.3403s0017 Araha.3415s0011 Araha.34438s0001
Araha.3450s0005 Araha.3489s0001 Araha.34958s0001 Araha.3495s0014 Araha.35044s0002 Araha.3515s0004 Araha.3538s0004 Araha.35400s0002 Araha.35400s0003 Araha.35580s0001 Araha.35580s0012 Araha.35914s0002 Araha.3595s0007 Araha.3597s0004 Araha.3626s0008 Araha.3626s0009 Araha.3644s0005 Araha.3685s0005 Araha.3696s0023 Araha.37020s0001 Araha.37467s0001 Araha.38020s0001 Araha.3802s0008 Araha.3802s0009 Araha.3806s0001
Araha.38138s0002 Araha.38268s0001 Araha.3837s0010 Araha.38511s0001 Araha.38516s0001 Araha.38956s0001 Araha.38984s0002 Araha.39122s0002 Araha.3916s0006 Araha.3916s0007 Araha.39200s0004 Araha.39620s0003 Araha.39826s0001 Araha.39991s0005 Araha.40071s0002 Araha.4012s0001 Araha.4012s0002 Araha.4014s0002 Araha.4014s0003 Araha.4027s0002 Araha.40425s0001 Araha.4056s0025 Araha.41179s0002 Araha.41332s0002 Araha.41376s0001
Araha.4168s0001 Araha.41812s0004 Araha.41812s0005 Araha.4197s0009 Araha.4200s0009 Araha.4221s0004 Araha.4221s0007 Araha.4249s0014 Araha.4249s0016 Araha.4249s0020 Araha.4280s0008 Araha.4309s0016 Araha.43105s0001 Araha.43167s0001 Araha.4375s0003 Araha.43842s0001 Araha.4386s0001 Araha.44066s0001 Araha.4425s0017 Araha.4449s0002 Araha.44660s0003 Araha.4531s0012 Araha.4531s0014 Araha.4536s0005 Araha.4538s0003
Araha.4543s0001 Araha.4543s0006 Araha.4629s0001 Araha.4629s0013 Araha.46620s0001 Araha.46857s0001 Araha.4685s0005 Araha.4706s0039 Araha.4729s0002 Araha.4744s0005 Araha.4747s0011 Araha.47992s0001 Araha.4827s0001 Araha.49210s0002 Araha.49363s0002 Araha.4940s0013 Araha.49666s0003 Araha.4996s0008 Araha.5004s0001 Araha.5008s0002 Araha.5054s0001 Araha.50740s0001 Araha.50753s0005 Araha.5099s0004 Araha.5101s0013
Araha.5106s0005 Araha.5150s0003 Araha.51821s0001 Araha.5185s0003 Araha.51965s0002 Araha.52333s0001 Araha.5264s0002 Araha.5340s0001 Araha.53528s0001 Araha.5354s0009 Araha.53598s0002 Araha.5366s0008 Araha.53902s0001 Araha.54171s0002 Araha.5421s0007 Araha.54488s0001 Araha.5497s0008 Araha.5498s0006 Araha.5498s0017 Araha.5498s0022 Araha.5506s0006 Araha.5510s0002 Araha.55258s0001 Araha.5540s0001 Araha.5540s0002
Araha.55677s0001 Araha.5579s0002 Araha.56160s0001 Araha.56367s0003 Araha.56826s0002 Araha.5714s0003 Araha.5731s0001 Araha.58074s0005 Araha.5811s0001 Araha.58195s0001 Araha.5826s0010 Araha.5826s0011 Araha.58635s0001 Araha.5864s0002 Araha.58822s0003 Araha.5918s0001 Araha.59386s0001 Araha.59386s0002 Araha.5952s0002 Araha.6004s0003 Araha.6012s0001 Araha.6032s0001 Araha.6040s0002 Araha.6046s0002 Araha.6052s0005
Araha.6074s0005 Araha.6074s0009 Araha.6102s0002 Araha.61158s0005 Araha.6120s0002 Araha.61722s0001 Araha.6174s0002 Araha.6174s0032 Araha.61884s0001 Araha.6220s0001 Araha.6249s0003 Araha.6251s0001 Araha.6262s0001 Araha.6262s0002 Araha.6282s0004 Araha.6308s0004 Araha.6329s0002 Araha.6332s0001 Araha.6345s0006 Araha.63487s0002 Araha.6365s0016 Araha.63773s0001 Araha.6396s0016 Araha.6396s0019 Araha.6422s0001
Araha.6424s0006 Araha.6503s0002 Araha.65387s0006 Araha.6538s0008 Araha.6542s0003 Araha.65480s0002 Araha.65962s0001 Araha.66166s0001 Araha.6618s0002 Araha.66571s0002 Araha.6678s0001 Araha.6678s0002 Araha.6751s0001 Araha.6755s0001 Araha.6761s0006 Araha.6780s0003 Araha.6790s0001 Araha.6817s0010 Araha.6824s0002 Araha.6859s0003 Araha.6900s0007 Araha.69480s0001 Araha.70628s0001 Araha.7068s0004 Araha.7188s0005
Araha.7208s0005 Araha.7283s0013 Araha.7305s0001 Araha.7395s0008 Araha.7402s0005 Araha.7406s0023 Araha.7513s0003 Araha.7538s0004 Araha.7538s0005 Araha.7551s0004 Araha.7612s0004 Araha.7612s0017 Araha.7677s0001 Araha.7846s0002 Araha.7878s0001 Araha.7888s0003 Araha.7904s0002 Araha.7955s0018 Araha.7955s0019 Araha.7961s0007 Araha.7962s0008 Araha.8193s0002 Araha.8200s0003 Araha.8220s0005 Araha.8237s0001
Araha.8312s0005 Araha.8488s0002 Araha.8490s0007 Araha.8553s0006 Araha.8600s0003 Araha.8625s0003 Araha.8634s0001 Araha.8636s0002 Araha.8800s0003 Araha.8819s0005 Araha.8830s0003 Araha.8832s0002 Araha.8855s0003 Araha.8868s0002 Araha.8888s0002 Araha.8888s0003 Araha.8907s0001 Araha.8967s0002 Araha.9097s0004 Araha.9128s0004 Araha.9274s0007 Araha.9293s0002 Araha.9365s0001 Araha.9507s0008 Araha.9515s0004
Araha.9536s0012 Araha.9554s0002 Araha.9569s0001 Araha.9570s0002 Araha.9743s0003 Araha.9891s0002

Regulon: Araha.2214s0023 targets
